Organism: Physcomitrium patens
Source: MapMan bin assignment (MapMan store resource 542)

Genes assigned to this bin (1):
- pp3c4_17930v3.1

MapMan bin: Cell division > cell cycle organisation > chromosome segregation > kinetochore proteins > NDC80 outer kinetochore complex > component MUN/SPC24
Identifier: 13.2.3.3.2.4
Parent bin: Cell division > cell cycle organisation > chromosome segregation > kinetochore proteins > NDC80 outer kinetochore complex
